L-threonine biosynthesis in Anaerobacillus arseniciselenatis

Class: Amino-acid biosynthesis. Proteins placed by automatic annotation (unreviewed entries).

Sub-pathway: L-threonine from L-aspartate
Step 1 of 5: aspartate kinase (EC 2.7.2.4). Genes: BKP35_14675 (A0A1S2LD94), BKP35_15865 (A0A1S2LDZ9), BKP35_03050 (A0A1S2LTY7)
  L-aspartate + ATP = 4-phospho-L-aspartate + ADP [RHEA:23776]
Step 2 of 5: aspartate-semialdehyde dehydrogenase (EC 1.2.1.11). Genes: asd (BKP35_15860, A0A1S2LC72)
  L-aspartate 4-semialdehyde + phosphate + NADP(+) = 4-phospho-L-aspartate + NADPH + H(+) [RHEA:24284]
Step 3 of 5: homoserine dehydrogenase (EC 1.1.1.3). Genes: BKP35_18675 (A0A1S2L6T9), BKP35_00875 (A0A1S2LUT1)
  L-homoserine + NADP(+) = L-aspartate 4-semialdehyde + NADPH + H(+) [RHEA:15761]
